Organism: Thioploca ingrica. Proteins placed by automatic annotation (unreviewed entries).

Sub-pathway: N(2)-acetyl-L-ornithine from L-glutamate
Step 1 of 4: amino-acid N-acetyltransferase (EC 2.3.1.1). Genes: argA (THII_3177, A0A090AJ74)
  L-glutamate + acetyl-CoA = N-acetyl-L-glutamate + CoA + H(+) [RHEA:24292]
Step 1 of 4: amino-acid N-acetyltransferase (EC 2.3.1.1); glutamate N-acetyltransferase (EC 2.3.1.35). Genes: argJ (THII_1381, A0A090ACZ3)
  L-glutamate + acetyl-CoA = N-acetyl-L-glutamate + CoA + H(+) [RHEA:24292]
  N(2)-acetyl-L-ornithine + L-glutamate = N-acetyl-L-glutamate + L-ornithine [RHEA:15349]
Step 2 of 4: acetylglutamate kinase (EC 2.7.2.8). Genes: argB (THII_0558, A0A090AJ25)
  N-acetyl-L-glutamate + ATP = N-acetyl-L-glutamyl 5-phosphate + ADP [RHEA:14629]
Step 3 of 4: N-acetyl-gamma-glutamyl-phosphate reductase (EC 1.2.1.38). Genes: argC (THII_3822, A0A090AKL8)
  N-acetyl-L-glutamate 5-semialdehyde + phosphate + NADP(+) = N-acetyl-L-glutamyl 5-phosphate + NADPH + H(+) [RHEA:21588]
Step 4 of 4: acetylornithine transaminase (EC 2.6.1.11). Genes: argD (THII_0712, A0A090ADS6)
  N(2)-acetyl-L-ornithine + 2-oxoglutarate = N-acetyl-L-glutamate 5-semialdehyde + L-glutamate [RHEA:18049]

Sub-pathway: carbamoyl phosphate from bicarbonate
Step 1 of 1: carbamoyl-phosphate synthase (glutamine-hydrolyzing) (EC 6.3.5.5). Genes: carA (THII_0709, A0A090BUF3)
  hydrogencarbonate + L-glutamine + 2 ATP + H2O = carbamoyl phosphate + L-glutamate + 2 ADP + phosphate + 2 H(+) [RHEA:18633]
  L-glutamine + H2O = L-glutamate + NH4(+) [RHEA:15889]
Step 1 of 1: carbamoyl-phosphate synthase (glutamine-hydrolyzing) (EC 6.3.5.5); carbamoyl-phosphate synthase (ammonia) (EC 6.3.4.16). Genes: carB (THII_0708, A0A090AJD2)
  hydrogencarbonate + L-glutamine + 2 ATP + H2O = carbamoyl phosphate + L-glutamate + 2 ADP + phosphate + 2 H(+) [RHEA:18633]
  hydrogencarbonate + NH4(+) + 2 ATP = carbamoyl phosphate + 2 ADP + phosphate + 2 H(+) [RHEA:18029]

Sub-pathway: L-arginine from L-ornithine and carbamoyl phosphate
Step 2 of 3: argininosuccinate synthase (EC 6.3.4.5). Genes: argG (THII_3941, A0A090AIJ9)
  L-citrulline + L-aspartate + ATP = 2-(N(omega)-L-arginino)succinate + AMP + diphosphate + H(+) [RHEA:10932]
Step 3 of 3: argininosuccinate lyase (EC 4.3.2.1). Genes: argH (THII_0752, A0A090ADV5)
  2-(N(omega)-L-arginino)succinate = fumarate + L-arginine [RHEA:24020]

Pathway: L-arginine biosynthesis (amino-acid biosynthesis) in Thioploca ingrica.
